Clusters of the STRING functional association network
Organism: Flavonifractor plautii
Each line gives the genes, then the name.

ANU39749.1, ANU41144.1, ANU41145.1, ANU41146.2, ANU41147.1, ANU41148.1 -> Mixed, incl. Uncharacterised conserved protein UCP033595, and Peptidase S24/S26A/S26B/S26C
ANU39714.1, ANU39782.2, ANU41196.1, engB, ANU41892.1 -> RNA 2-O ribose methyltransferase substrate binding, and RNA helicase activity
coaX, ANU39540.1, ANU39682.1, ANU39683.1, ANU39684.2, ANU39726.1, ANU39727.1, ANU39728.1, ANU39729.2, ANU39730.1, prmA, ANU40188.1, ANU40189.1, ANU40321.1, ANU40543.1, coaD, ANU40545.1, ANU40547.1, ANU41248.2, ANU41249.1, coaX-2, ANU41255.1, ANU41258.1, ANU41350.1, ANU41434.1, coaX-3, ANU41436.1, ANU41437.1, ANU41438.1, ANU41439.1, ANU42579.1, ANU42580.1, ANU42844.2, ANU42845.1 -> Mixed, incl. Glycerol metabolic process, and Coenzyme A biosynthetic process
coaX, ANU39540.1, ANU39726.1, ANU39727.1, ANU39728.1, ANU39729.2, ANU39730.1, prmA, ANU40188.1, ANU40189.1, ANU40543.1, coaD, ANU40545.1, coaX-2, ANU41350.1, ANU41434.1, coaX-3, ANU41436.1, ANU41437.1, ANU41438.1, ANU41439.1, ANU42844.2, ANU42845.1 -> Mixed, incl. Glycerol metabolic process, and Coenzyme A biosynthetic process
coaX, ANU39540.1, ANU40543.1, coaD, ANU40545.1, coaX-2, ANU41434.1, coaX-3, ANU41436.1, ANU41437.1, ANU41438.1, ANU41439.1 -> Mixed, incl. Coenzyme A biosynthetic process, and Calcineurin-like phosphoesterase domain, lpxH-type
coaX, ANU39540.1, ANU40543.1, coaD, ANU40545.1, coaX-2, coaX-3 -> Coenzyme A biosynthetic process, and Methyltransferase small domain
ANU41434.1, ANU41436.1, ANU41437.1, ANU41438.1, ANU41439.1 -> Mixed, incl. Calcineurin-like phosphoesterase domain, lpxH-type, and Polysaccharide biosynthesis C-terminal domain
ANU39726.1, ANU39727.1, ANU39728.1, ANU39729.2, ANU39730.1, prmA, ANU41350.1 -> Mixed, incl. Glycerol metabolic process, and Alkaline shock protein Asp23
ANU39682.1, ANU39683.1, ANU39684.2, ANU40321.1, ANU40547.1, ANU41248.2, ANU41249.1, ANU41255.1, ANU41258.1, ANU42579.1, ANU42580.1 -> Mixed, incl. Helix_turn_helix, cAMP Regulatory protein, and YtcJ like
ANU40547.1, ANU41248.2, ANU41249.1, ANU41255.1, ANU41258.1, ANU42580.1 -> Helix_turn_helix, cAMP Regulatory protein, and Conserved hypothetical protein CHP04076
ANU39682.1, ANU39683.1, ANU39684.2, ANU40321.1, ANU42579.1 -> Mixed, incl. YtcJ like, and Domain of unknown function (DUF4367)
ANU39801.1, ANU39802.1, ANU39803.1, ANU39804.1, ANU42889.1, ANU40592.1, ANU40593.1, ANU40594.1, ANU40596.1, ANU40693.1, ANU40834.1, ANU40835.1, ANU40866.1, ANU40895.1, ANU40896.2, ANU40897.1, ANU40985.1, ANU40986.1, ANU40987.1, ANU40988.1, ANU40989.1, ANU40990.1, ANU40991.1, ANU40992.1, ANU40993.2, ANU41060.1, ANU41219.1, ANU41253.1, ANU41339.2, ANU41351.1, ANU41352.1, ANU41353.1, ANU41354.1, ANU41355.1, rsmA, ANU41358.1, ANU41359.1, ANU41360.2, A4U99_11570, ANU41668.1, ANU41698.1, ANU41699.1, ANU41700.1, ANU41701.1, ANU41705.1, ANU41927.1, ANU41928.1, ANU42525.1, ANU42534.1, ANU42627.1, ARE59791.1, ARE59906.1, ARE59864.1, ARE59895.1 -> Mostly uncharacterized, incl. MerR transcriptional regulator, and N-acyltransferase activity
ANU39801.1, ANU39802.1, ANU39803.1, ANU39804.1, ANU42889.1, ANU40693.1, ANU40834.1, ANU40835.1, ANU40866.1, ANU40895.1, ANU40896.2, ANU40897.1, ANU40985.1, ANU40986.1, ANU40987.1, ANU40988.1, ANU40989.1, ANU40990.1, ANU40991.1, ANU40992.1, ANU40993.2, ANU41060.1, ANU41219.1, ANU41253.1, ANU41339.2, A4U99_11570, ANU41668.1, ANU41698.1, ANU41699.1, ANU41700.1, ANU41701.1, ANU41705.1, ANU41927.1, ANU41928.1, ANU42525.1, ANU42534.1, ANU42627.1, ARE59864.1, ARE59895.1 -> Mixed, incl. MerR transcriptional regulator, and Transcriptional regulator PadR-like family
ANU39801.1, ANU39802.1, ANU39803.1, ANU39804.1, ANU42889.1, ANU40693.1, ANU40834.1, ANU40835.1, ANU40866.1, ANU40895.1, ANU40896.2, ANU40897.1, ANU40985.1, ANU41219.1, ANU41253.1, ANU41339.2, A4U99_11570, ANU41668.1, ANU41698.1, ANU41699.1, ANU41700.1, ANU41701.1, ANU41705.1, ANU41927.1, ANU41928.1, ANU42525.1, ANU42534.1, ANU42627.1, ARE59864.1, ARE59895.1 -> Mixed, incl. MerR transcriptional regulator, and Multidrug and toxic compound extrusion MepA-like
ANU39801.1, ANU39802.1, ANU39803.1, ANU39804.1, ANU42889.1, ANU40866.1, ANU40895.1, ANU40896.2, ANU40897.1, ANU40985.1, ANU41253.1, ANU41339.2, A4U99_11570, ANU41668.1, ANU42525.1, ARE59895.1 -> Mixed, incl. Transcriptional regulator PadR-like family, and Helix_turn_helix, arabinose operon control protein
ANU40985.1, A4U99_11570, ANU41668.1, ANU42525.1, ARE59895.1 -> Mixed, incl. Conserved hypothetical protein (DUF2461), and Protein of unknown function (DUF3795)
ANU39801.1, ANU39802.1, ANU39803.1, ANU39804.1, ANU42889.1 -> Transcriptional regulator PadR-like family, and Protein of unknown function (DUF2992)
ANU40693.1, ANU40834.1, ANU40835.1, ANU41219.1, ANU41698.1, ANU41699.1, ANU41700.1, ANU41701.1, ANU41705.1, ANU42534.1, ANU42627.1 -> Mixed, incl. MerR transcriptional regulator, and CarD-like/TRCF domain
ANU40693.1, ANU41219.1, ANU41698.1, ANU41705.1, ANU42534.1, ANU42627.1 -> MerR transcriptional regulator, and CarD-like/TRCF domain
ANU40988.1, ANU40989.1, ANU40990.1, ANU40991.1, ANU40992.1, ANU40993.2 -> Mixed, incl. Thioredoxin, and Serine aminopeptidase, S33
ANU40592.1, ANU40593.1, ANU40594.1, ANU40596.1, ANU41351.1, ANU41352.1, ANU41353.1, ANU41354.1, ANU41355.1, rsmA, ANU41358.1, ANU41359.1, ANU41360.2, ARE59791.1, ARE59906.1 -> Mixed, incl. Acetyltransferase (GNAT) domain, and Chitin binding
ANU41351.1, ANU41352.1, ANU41353.1, ANU41354.1, ANU41355.1, ANU41358.1, ANU41359.1, ANU41360.2, ARE59791.1, ARE59906.1 -> Mixed, incl. Acetyltransferase (GNAT) domain, and Chitin binding
ANU41351.1, ANU41352.1, ANU41353.1, ANU41354.1, ANU41355.1 -> Acetyltransferase (GNAT) domain, and WYL domain
ANU40592.1, ANU40593.1, ANU40594.1, ANU40596.1, rsmA -> Mixed, incl. Response to oxygen levels, and rRNA (adenine) methyltransferase activity
ANU41638.1, ANU41639.1, A4U99_12230, ANU41783.1, ANU41784.1, ANU41785.1, ANU41786.1, ANU42997.2, A4U99_16025, ANU42486.1, ANU42487.1, ANU42488.1, ANU42489.1, ANU42490.1, ANU42491.1, ANU42492.1, ANU42493.1, ANU42494.1, ARE59877.1, ARE59878.1, ARE59879.1, ARE59880.1, ARE59881.1, ARE59882.1, ARE59883.1 -> Mixed, incl. Protein of unknown function (DUF3795), and YcxB-like protein
A4U99_16025, ANU42486.1, ANU42487.1, ANU42488.1, ANU42489.1, ANU42490.1, ANU42491.1, ANU42492.1, ANU42493.1, ANU42494.1, ARE59877.1, ARE59878.1, ARE59879.1, ARE59880.1, ARE59881.1, ARE59882.1, ARE59883.1 -> Mixed, incl. Protein of unknown function (DUF3795), and YcxB-like protein
ANU42490.1, ANU42491.1, ANU42492.1, ANU42493.1, ANU42494.1, ARE59879.1, ARE59880.1, ARE59881.1, ARE59882.1, ARE59883.1 -> Mixed, incl. Protein of unknown function (DUF3795), and YcxB-like protein
ANU42492.1, ANU42493.1, ARE59880.1, ARE59881.1, ARE59882.1 -> Protein of unknown function (DUF3795), and Flavin reductase like domain
A4U99_16025, ANU42486.1, ANU42487.1, ANU42488.1, ANU42489.1, ARE59877.1, ARE59878.1 -> Mixed, incl. Domain of unknown function (DUF4316), and Bacterial DNA topoisomeraes I ATP-binding domain
A4U99_12230, ANU41783.1, ANU41784.1, ANU41785.1, ANU41786.1 -> Mixed, incl. tRNA-specific adenosine deaminase activity, and Bacterial transcription activator, effector binding domain
ANU39783.1, ANU40393.1, ANU40394.1, ANU42923.1, ANU40635.1, ANU40636.1, ANU40637.1, ANU40638.1, ANU40641.1, ANU40642.1, ANU40643.1, ANU40644.1, ANU40646.1, ANU40647.1, ANU40649.1, ANU40863.1, ANU42957.2, ANU41149.1, ANU41150.2, ANU41151.1, ANU41152.1, ANU41158.1, ANU41466.1, ANU41467.1, ANU41468.1, ANU41469.1, ANU41470.1, ANU42592.1, ANU42593.1, ANU42594.1, ANU42618.1, ANU42619.1 -> Mostly uncharacterized, incl. Heavy-metal-associated domain, and Major facilitator superfamily
ANU39783.1, ANU40635.1, ANU40636.1, ANU40637.1, ANU40638.1, ANU40641.1, ANU40642.1, ANU40643.1, ANU40644.1, ANU40646.1, ANU40647.1, ANU40649.1, ANU40863.1, ANU41158.1, ANU41466.1, ANU41467.1, ANU41468.1, ANU41469.1, ANU41470.1, ANU42592.1, ANU42593.1, ANU42594.1 -> Mixed, incl. Heavy-metal-associated domain, and Metal-sensitive transcriptional repressor
ANU39783.1, ANU40642.1, ANU40863.1, ANU41158.1, ANU41466.1, ANU41467.1, ANU41468.1, ANU41469.1, ANU41470.1, ANU42592.1, ANU42593.1, ANU42594.1 -> Mixed, incl. Heavy-metal-associated domain, and P-type ATPase, subfamily IB
ANU39783.1, ANU40642.1, ANU40863.1, ANU41158.1, ANU42592.1, ANU42593.1, ANU42594.1 -> Mixed, incl. Copper ion binding, and Copper ion transport
ANU41466.1, ANU41467.1, ANU41468.1, ANU41469.1, ANU41470.1 -> Mixed, incl. Cellular iron ion homeostasis, and Heavy-metal-associated domain
ANU40641.1, ANU40643.1, ANU40644.1, ANU40646.1, ANU40647.1, ANU40649.1 -> Mixed, incl. Major facilitator superfamily domain, and Metal-sensitive transcriptional repressor
lepA, pth, mfd, ANU39918.1, ANU40484.1, ANU42784.1, ychF -> Mixed, incl. Anaerobic coproporphyrinogen-III oxidase, and Ribosome binding
ANU40393.1, ANU40394.1, ANU42923.1, ANU42957.2, ANU41149.1, ANU41150.2, ANU41151.1, ANU41152.1, ANU42618.1, ANU42619.1 -> Mixed, incl. Transcriptional regulator TetR, C-terminal, Firmicutes type, and TSCPD domain
ANU42957.2, ANU41149.1, ANU41150.2, ANU41151.1, ANU41152.1 -> Mixed, incl. Aminoacyl-tRNA editing domain, and Response to pH
ANU40393.1, ANU40394.1, ANU42923.1, ANU42618.1, ANU42619.1 -> Transcriptional regulator TetR, C-terminal, Firmicutes type, and TSCPD domain
